Predicted complex NT5C3B-RBMY1B
Organism: Homo sapiens
Complex Portal accession: CPX-20357

Components:
- RBMY1B (RNA-binding motif protein, Y chromosome, family 1 member B, UniProt A6NDE4)
- NT5C3B (7-methylguanosine phosphate-specific 5'-nucleotidase, UniProt Q969T7)

hu.MAP: huMAP3_00740.1
Evidence: machine learning method evidence used in automatic assertion (ECO:0008004)